L-proline biosynthesis in Bacillus cytotoxicus NVH 391-98

Class: Amino-acid biosynthesis. Proteins placed by automatic annotation (unreviewed entries).

Sub-pathway: L-glutamate 5-semialdehyde from L-ornithine
Step 1 of 1: ornithine aminotransferase (EC 2.6.1.13). Genes: rocD (Bcer98_0869, A7GM46)
  a 2-oxocarboxylate + L-ornithine = L-glutamate 5-semialdehyde + an L-alpha-amino acid [RHEA:13877]

Sub-pathway: L-proline from L-glutamate 5-semialdehyde
Step 1 of 1: pyrroline-5-carboxylate reductase (EC 1.5.1.2). Genes: proC (Bcer98_0197, A7GKA6)
  L-proline + NAD(+) = (S)-1-pyrroline-5-carboxylate + NADH + 2 H(+) [RHEA:14105]
  L-proline + NADP(+) = (S)-1-pyrroline-5-carboxylate + NADPH + 2 H(+) [RHEA:14109]
Step 1 of 1: pyrroline-5-carboxylate reductase (EC 1.5.1.2). Genes: proC (Bcer98_2833, A7GSF8), proC (Bcer98_3054, A7GT22)
  L-proline + NADP(+) = (S)-1-pyrroline-5-carboxylate + NADPH + 2 H(+) [RHEA:14109]
  L-proline + NAD(+) = (S)-1-pyrroline-5-carboxylate + NADH + 2 H(+) [RHEA:14105]
